Organism: Homo sapiens

Components:
1. INTS6L (Integrator complex subunit 6-like, UniProt Q5JSJ4)
2. NABP2 (SOSS complex subunit B1, UniProt Q9BQ15)

hu.MAP: huMAP3_05132.1
Evidence: machine learning method evidence used in automatic assertion (ECO:0008004)

Complex: Predicted complex INTS6L-NABP2
Complex Portal accession: CPX-22411